MapMan bin: Coenzyme metabolism > prenylquinone biosynthesis > accessory protein activities > accessory protein (COQ4)
Species: Oryza brachyantha
Database: MapMan bin assignment (PLAZA 5.0)
Identifier: 7.8.5.1
Parent bin: Coenzyme metabolism > prenylquinone biosynthesis > accessory protein activities

Genes assigned to this bin (1):
- LOC102715297 (ubiquinone biosynthesis protein COQ4 homolog, mitochondrial)
